Other Amino Acid Metabolism in Pseudonocardia oroxyli CGMCC 4 3143
Subsystem of EMBL GEMs Pseudonocardia oroxyli CGMCC 4 3143, a genome-scale metabolic model of Pseudonocardia oroxyli CGMCC 4 3143. It holds 3 reactions and 5 genes.
The model file names no subsystems; reactions are grouped by the subsystem or pathway that their identifiers have in BiGG, VMH, KEGG or MetaCyc, so a group may be only a fragment of its pathway.

1. Choline dehydrogenase (CHOLD), EC 1.1.1.1
   Choline + Nicotinamide adenine dinucleotide → Betaine aldehyde + H+ + Nicotinamide adenine dinucleotide - reduced  (cytosol)
   Genes: WP_093077697.1 or WP_093089332.1

2. D amino acid oxidase (DALAOX), EC 1.4.3.3
   D-Alanine + H2O + O2 → Hydrogen peroxide + Ammonium + Pyruvate  (cytosol)
   Genes: WP_093085314.1

3. G glutamyltransferase (GTMLT), EC 2.3.2.2
   L-Alanine + Reduced glutathione → Cys-Gly + 5 L Glutamyl L alanine  (cytosol)
   Genes: WP_093079337.1 or (WP_093077422.1 and WP_093079337.1)